L-alanine degradation via dehydrogenase pathway in Streptomyces sporangiiformans

Class: Amino-acid degradation. Proteins placed by automatic annotation (unreviewed entries).

Sub-pathway: NH(3) and pyruvate from L-alanine
Step 1 of 1: alanine dehydrogenase (EC 1.4.1.1). Genes: ald (FGD71_007535, A0A505DFR6)
  L-alanine + NAD(+) + H2O = pyruvate + NH4(+) + NADH + H(+) [RHEA:18405]
